# KEGG_DNA_POLYMERASE_ZETA

Organism: Populus trichocarpa
Source: PlantGSEA

DNA polymerase zeta

Genes (1):
- Potri.013G022200
